Pathway: Flagellar assembly - Pirellula sp. SH-Sr6A
KEGG pathway pir02040
Organism: Pirellula sp. SH-Sr6A (Prokaryotes > Bacteria > Planctomycetota > Pirellula)
Genes are placed on KEGG's reference pathway by orthology. The organism may not use every step.
Class: Cellular Processes > Cell motility

Genes
* VN12_16820: flagellar hook-basal body protein FliE [K02408]
* VN12_16825: flagellar MS-ring protein [K02409]
* fliG_1 (VN12_03845): Flagellar motor switch protein FliG [K02410]
* fliG_2 (VN12_14150): Flagellar motor switch protein FliG [K02410]
* VN12_14145: flagellar assembly protein H [K02411]
* fliI (VN12_14140): Flagellum-specific ATP synthase [K02412; EC 7.4.2.8]
* VN12_14135: flagellar biosynthesis chaperone [K02413]
* VN12_14125: Flagellar hook-length control protein FliK [K02414]
* fliM (VN12_23880): Flagellar motor switch protein FliM [K02416]
* fliN_1 (VN12_19210): Flagellar motor switch protein FliN [K02417]
* fliN_2 (VN12_23800): Flagellar motor switch protein FliN [K02417]
* VN12_23805: Flagellar biosynthesis protein, FliO [K02418]
* fliP (VN12_17435): Flagellar biosynthetic protein FliP precursor [K02419]
* fliQ (VN12_17440): Flagellar biosynthetic protein FliQ [K02420]
* VN12_17445: flagellar biosynthesis protein FliR [K02421]
* flhA (VN12_12435): Flagellar biosynthesis protein FlhA [K02400]
* flhB (VN12_17450): Flagellar biosynthetic protein FlhB [K02401]
* VN12_17150: flagellar basal body P-ring biosynthesis protein FlgA [K02386]
* flgB (VN12_21800): Flagellar basal body rod protein FlgB [K02387]
* flgC (VN12_16815): Flagellar basal-body rod protein FlgC [K02388]
* flgD (VN12_25665): Basal-body rod modification protein FlgD [K02389]
* flgE (VN12_25670): Flagellar hook protein FlgE [K02390]
* flgG_2 (VN12_17160): Flagellar basal-body rod protein FlgG [K02391]
* flgG_1 (VN12_17155): Flagellar basal-body rod protein FlgG [K02392]
* flgH (VN12_17145): Flagellar L-ring protein precursor [K02393]
* flgI (VN12_18185): Flagellar P-ring protein precursor [K02394]
* flgK (VN12_02660): Flagellar hook-associated protein 1 [K02396]
* VN12_02655: flagellar hook-associated protein FlgL [K02397]
* fliC (VN12_11475): B-type flagellin [K02406]
* fliD (VN12_11480): Flagellar hook-associated protein 2 [K02407]
* VN12_09515: flagellar protein FliS [K02422]
* motA (VN12_26880): Motility protein A [K02556]
* motB_2 (VN12_26875): Motility protein B [K02557]
* VN12_06645: Anti-sigma-28 factor, FlgM [K02398]
* hrdB (VN12_03930): RNA polymerase principal sigma factor HrdB [K03086]
* sigA_1 (VN12_12345): RNA polymerase sigma factor SigA [K03086]
* sigA_2 (VN12_13520): RNA polymerase sigma factor SigA [K03086]
* rpoD (VN12_14380): RNA polymerase sigma factor RpoD [K03086]
* sigA_3 (VN12_17700): RNA polymerase sigma factor SigA [K03086]
* sigA_4 (VN12_22975): RNA polymerase sigma factor SigA [K03086]
* rpoN2 (VN12_23000): RNA polymerase sigma-54 factor 2 [K03092]
* fliA (VN12_19290): RNA polymerase sigma factor FliA [K02405]

Related pathways
* Bacterial chemotaxis; Bacterial secretion system
